A KEGG organism pathway
Organism: Deinococcus puniceus (Prokaryotes > Bacteria > Deinococcota > Deinococcus)
Derived from the reference map by orthology, which does not show that the pathway is active here.

## Reaction sequence 1
1. GTP => (8S)-3',8-Cyclo-7,8-dihydroguanosine 5'-triphosphate. GTP + S-Adenosyl-L-methionine + Reduced acceptor <=> (8S)-3',8-Cyclo-7,8-dihydroguanosine 5'-triphosphate + 5'-Deoxyadenosine + L-Methionine + Acceptor (R09394, EC 4.1.99.22). Catalysed by GTP 3',8-cyclase: SU48_11625.
2. (8S)-3',8-Cyclo-7,8-dihydroguanosine 5'-triphosphate => Precursor Z. (8S)-3',8-Cyclo-7,8-dihydroguanosine 5'-triphosphate + H2O <=> Precursor Z + Diphosphate (R11372, EC 4.6.1.17). Catalysed by cyclic pyranopterin monophosphate synthase: SU48_13320.
3. Precursor Z => Molybdopterin. Precursor Z + 2 Thiocarboxy-[sulfur-carrier protein] <=> Molybdopterin + 2 Sulfur-carrier protein (R09395, EC 2.8.1.12). Catalysed by MoaE-MoaD fusion protein: SU48_13380.
4. Molybdopterin => Adenylated molybdopterin. ATP + Molybdopterin <=> Diphosphate + Adenylated molybdopterin (R09726, EC 2.7.7.75). Catalysed by molybdopterin adenylyltransferase: SU48_06300.
5. Adenylated molybdopterin => Molybdoenzyme molybdenum cofactor. Adenylated molybdopterin + Molybdate <=> Molybdoenzyme molybdenum cofactor + AMP + H2O (R09735, EC 2.10.1.1). Catalysed by molybdopterin molybdotransferase: SU48_10500.

## Reaction sequence 2 (genes listed for only part of it)
1. GTP => Formamidopyrimidine nucleoside triphosphate. GTP + H2O <=> Formamidopyrimidine nucleoside triphosphate (R00428, EC 3.5.4.16). Catalysed by GTP cyclohydrolase IA: SU48_11755.
2. Formamidopyrimidine nucleoside triphosphate => 2,5-Diaminopyrimidine nucleoside triphosphate. Formamidopyrimidine nucleoside triphosphate + H2O <=> 2,5-Diaminopyrimidine nucleoside triphosphate + Formate (R05046, EC 3.5.4.16). Catalysed by GTP cyclohydrolase IA: SU48_11755.
3. 2,5-Diaminopyrimidine nucleoside triphosphate <=> 2,5-Diamino-6-(5'-triphosphoryl-3',4'-trihydroxy-2'-oxopentyl)-amino-4-oxopyrimidine (R05048, EC 3.5.4.16). Catalysed by GTP cyclohydrolase IA: SU48_11755.
4. 2,5-Diamino-6-(5'-triphosphoryl-3',4'-trihydroxy-2'-oxopentyl)-amino-4-oxopyrimidine => 7,8-Dihydroneopterin 3'-triphosphate. 7,8-Dihydroneopterin 3'-triphosphate + H2O <=> 2,5-Diamino-6-(5'-triphosphoryl-3',4'-trihydroxy-2'-oxopentyl)-amino-4-oxopyrimidine (R04639, EC 3.5.4.16). Catalysed by GTP cyclohydrolase IA: SU48_11755.
5. 7,8-Dihydroneopterin 3'-triphosphate => Dihydroneopterin phosphate. Reaction R04638. No gene is listed for this step.
6. Dihydroneopterin phosphate => 7,8-Dihydroneopterin. Reaction R04621. No gene is listed for this step.
7. 7,8-Dihydroneopterin => 6-(Hydroxymethyl)-7,8-dihydropterin. 7,8-Dihydroneopterin <=> Glycolaldehyde + 6-(Hydroxymethyl)-7,8-dihydropterin (R03504, EC 4.1.2.25). Catalysed by 7,8-dihydroneopterin aldolase/epimerase/oxygenase: SU48_02500.
8. 6-(Hydroxymethyl)-7,8-dihydropterin => 6-Hydroxymethyl-7,8-dihydropterin diphosphate. ATP + 6-(Hydroxymethyl)-7,8-dihydropterin <=> AMP + 6-Hydroxymethyl-7,8-dihydropterin diphosphate (R03503, EC 2.7.6.3). Catalysed by 2-amino-4-hydroxy-6-hydroxymethyldihydropteridine diphosphokinase: SU48_02505.
9. From the product of step 7: 6-(Hydroxymethyl)-7,8-dihydropterin => Dihydropteroate. 6-(Hydroxymethyl)-7,8-dihydropterin + 4-Aminobenzoate <=> Dihydropteroate + H2O (R03066, EC 2.5.1.15). Catalysed by dihydropteroate synthase: SU48_02495.
10. From the product of step 8: 6-Hydroxymethyl-7,8-dihydropterin diphosphate => Dihydropteroate. 6-Hydroxymethyl-7,8-dihydropterin diphosphate + 4-Aminobenzoate <=> Diphosphate + Dihydropteroate (R03067, EC 2.5.1.15). Catalysed by dihydropteroate synthase: SU48_02495.
11. Dihydropteroate => Dihydrofolate. ATP + Dihydropteroate + L-Glutamate <=> ADP + Orthophosphate + Dihydrofolate (R02237, EC 6.3.2.12, 6.3.2.17). Catalysed by dihydrofolate synthase / folylpolyglutamate synthase: SU48_01775, SU48_13345.
12. Dihydrofolate <=> Tetrahydrofolate. Reaction R00936 or R00939. No gene is listed for this step.

## Further reactions
- 7,8-Dihydroneopterin => 7,8-Dihydroxanthopterin. 7,8-Dihydroneopterin + Oxygen <=> 7,8-Dihydroxanthopterin + Formate + Glycolaldehyde (R11037, EC 1.13.11.81). Catalysed by 7,8-dihydroneopterin aldolase/epimerase/oxygenase: SU48_02500.
- 7,8-Dihydroneopterin <=> 7,8-Dihydromonapterin (R11073, EC 5.1.99.8). Catalysed by 7,8-dihydroneopterin aldolase/epimerase/oxygenase: SU48_02500.
- Tetrahydrofolate <=> THF-L-glutamate. ATP + Tetrahydrofolate + L-Glutamate <=> ADP + Orthophosphate + THF-L-glutamate (R00942, EC 6.3.2.17). Catalysed by dihydrofolate synthase / folylpolyglutamate synthase: SU48_01775, SU48_13345.
- 4a-Hydroxytetrahydrobiopterin => Dihydrobiopterin. 4a-Hydroxytetrahydrobiopterin <=> Dihydrobiopterin + H2O (R04734, EC 4.2.1.96). Catalysed by 4a-hydroxytetrahydrobiopterin dehydratase: SU48_03640.
- Molybdoenzyme molybdenum cofactor => Guanylyl molybdenum cofactor. Molybdoenzyme molybdenum cofactor + GTP <=> Guanylyl molybdenum cofactor + Diphosphate (R11581, EC 2.7.7.77). Catalysed by molybdenum cofactor guanylyltransferase: SU48_13490.
- 4-Amino-4-deoxychorismate => 4-Aminobenzoate. 4-Amino-4-deoxychorismate <=> 4-Aminobenzoate + Pyruvate (R05553, EC 4.1.3.38). Catalysed by 4-amino-4-deoxychorismate lyase: SU48_04205.
- THF-polyglutamate <=> THF-polyglutamate. ATP + THF-polyglutamate(n) + L-Glutamate <=> ADP + Orthophosphate + THF-polyglutamate(n+1) (R04241, EC 6.3.2.17). Catalysed by dihydrofolate synthase / folylpolyglutamate synthase: SU48_01775, SU48_13345.

This pathway is Folate biosynthesis - Deinococcus puniceus.
KEGG pathway dpu00790
Class: Metabolism > Metabolism of cofactors and vitamins

## Modules complete in this genome
- Molybdenum cofactor biosynthesis, GTP => molybdenum cofactor (M00880)
